Gut microbiome atlas model msp_0879: Pentose phosphate pathway
Organism: unclassified Faecalibacterium (metagenomic species pangenome msp_0879)
12 reactions.
The model file names no subsystems; reactions are grouped by the subsystem or pathway that their identifiers have in BiGG, VMH, KEGG or MetaCyc, so a group may be only a fragment of its pathway.

- ATP + D-Ribose → ADP + ribose-5-phosphate in the cytosol. ATP:D-ribose 5-phosphotransferase (EC 2.7.1.15), no gene assigned.
- ATP + ribose-5-phosphate → AMP + PRPP in the cytosol. ATP:D-ribose-5-phosphate pyrophosphotransferase (EC 2.7.6.1), no gene assigned.
- Ribose 1-phosphate ⇌ ribose-5-phosphate in the cytosol. D-Ribose 1,5-phosphomutase (EC 5.4.2.2, 5.4.2.7), no gene assigned.
- D-Ribulose5-phosphate ⇌ D-Xylulose5-phosphate in the cytosol. D-Ribulose-5-phosphate 3-epimerase (EC 5.1.3.1), no gene assigned.
- ATP + 2-keto-3-deoxygluconate → ADP + 2-Keto-3-deoxy-6-phosphogluconate in the cytosol. ATP:2-dehydro-3-deoxy-D-gluconate 6-phosphotransferase (EC 2.7.1.45), no gene assigned.
- 2-Keto-3-deoxy-6-phosphogluconate ⇌ Pyruvate + Glyceraldehyde3-phosphate in the cytosol. 2-dehydro-3-deoxy-D-gluconate-6-phosphate (EC 4.1.2.14), no gene assigned.
- deoxyribose-5-phosphate ⇌ Acetaldehyde + Glyceraldehyde3-phosphate in the cytosol. 2-Deoxy-D-ribose-5-phosphate acetaldehyde-lyase (EC 4.1.2.4), no gene assigned.
- Glyceraldehyde3-phosphate + Sedoheptulose7-phosphate → ribose-5-phosphate + D-Xylulose5-phosphate in the cytosol. Sedoheptulose-7-phosphate:D-glyceraldehyde-3-phosphate (EC 2.2.1.1), no gene assigned.
- deoxyribose-1-phosphate ⇌ deoxyribose-5-phosphate in the cytosol. 2-Deoxy-D-ribose 1-phosphate 1,5-phosphomutase (EC 5.4.2.7), no gene assigned.
- ADP + deoxyribose-5-phosphate ⇌ ATP + Thyminose in the cytosol. Deoxyribokinase (EC 2.7.1.15), no gene assigned.
- H2O + D-Glyceraldehyde + Oxidizedferredoxin ⇌ H+ + Glycerate + Reducedferredoxin in the cytosol. glyceraldehyde ferredoxin oxidoreductase (EC 1.2.7.5), no gene assigned.
- ATP + Glycerate → ADP + 2-Phospho-D-glycerate in the cytosol. glycerate kinase (EC 2.7.1.31), no gene assigned.